Cationic antimicrobial peptide (CAMP) resistance - Klebsiella planticola
KEGG pathway rpln01503
Organism: Klebsiella planticola (Prokaryotes > Bacteria > Enterobacteria > Klebsiella)
Derived from the reference map by orthology, which does not show that the pathway is active here.
Class: Human Diseases > Drug resistance: antimicrobial

Cationic antimicrobial peptides (CAMPs) play an important role in host defense against microbial infection and are key components of the innate immune response. These are found among all classes of life ranging from prokaryotes to humans. In addition to the natural peptides, thousands of synthetic variants have been produced. CAMPs weaken the integrity of the bacterial inner and outer membranes and subsequently kill bacterial cells. On the other hand, bacteria have developed a number of mechanisms against CAMPs. These resistance mechanisms include decreased affinity to CAMPs by substitution of anionic cell surface constituents with cationic molecules; biosynthesis and crosslinking of cell envelope components; external trapping mechanisms that bind or neutralize the CAMPs by direct secretion of proteins, or the release of CAMPs binding molecules from the host cell surface; membrane efflux pumps; and production of peptidases.

Interactions and regulation (reference wiring, genes placed by orthology):
  C18G peptide activates B1209_16585 [phoQ].
  B1209_16585 [phoQ] activates B1209_16580 [phoP].
  B1209_16580 [phoP] induces expression of B1209_09750 [pagP]/B1209_19495 [pagP], B1209_01350 [arnB], B1209_01355 [arnC], B1209_01360 [arnA], B1209_01365 [arnD], B1209_01375 [arnE], B1209_01380 [arnF] and B1209_08785 [pmrD].
  B1209_08785 [pmrD] activates B1209_18725 [basR].
  B1209_18725 [basR] induces expression of B1209_01350 [arnB], B1209_01355 [arnC], B1209_01360 [arnA], B1209_01365 [arnD], B1209_01375 [arnE], B1209_01380 [arnF] and B1209_18720 [eptA].
  B1209_18730 [basS] activates B1209_18725 [basR].
  B1209_15460 [sapA] binds B1209_15465 [sapB].
  B1209_15480 [sapF] binds B1209_15470 [sapC].
  B1209_26420 [cpxR] induces expression of amiC/B1209_06590 [amiABC]/B1209_24710 [amiABC], B1209_08815 [ldtA_B_C_E]/B1209_16685 [ldtA_B_C_E]/B1209_18510 [ldtA_B_C_E], B1209_22260 [degP], B1209_26740 [dsbA], B1209_01920 [PPIA] and B1209_13015 [marA].
  B1209_13015 [marA] induces expression of B1209_00345 [acrA]/B1209_19975 [acrA]/B1209_20925 [acrA], B1209_00340 [acrB]/B1209_19970 [acrB]/B1209_20930 [acrB] and B1209_03350 [tolC]/B1209_08850 [tolC].
  B1209_00345 [acrA]/B1209_19975 [acrA]/B1209_20925 [acrA] binds B1209_00340 [acrB]/B1209_19970 [acrB]/B1209_20930 [acrB].
  The complex of B1209_00345 [acrA]/B1209_19975 [acrA]/B1209_20925 [acrA] + B1209_00340 [acrB]/B1209_19970 [acrB]/B1209_20930 [acrB] binds B1209_03350 [tolC]/B1209_08850 [tolC].
  B1209_22160 [lpxA] activates KDO2-lipid A.

Genes:
  B1209_16585: sensor protein PhoQ [K07637; EC 2.7.13.3]
  B1209_16580: DNA-binding response regulator [K07660]
  B1209_00990: lipid A phosphoethanolamine transferase [K12975; EC 2.7.8.42]
  B1209_09750: phospholipid:lipid A palmitoyltransferase [K12973; EC 2.3.1.251]
  B1209_19495: phospholipid:lipid A palmitoyltransferase [K12973; EC 2.3.1.251]
  B1209_01350: UDP-4-amino-4-deoxy-L-arabinose--oxoglutarate aminotransferase [K07806; EC 2.6.1.87]
  B1209_01355: undecaprenyl-phosphate 4-deoxy-4-formamido-L-arabinose transferase [K10012; EC 2.4.2.53]
  B1209_01360: bifunctional UDP-glucuronic acid oxidase/UDP-4-amino-4-deoxy-L-arabinose formyltransferase [K10011; EC 2.1.2.13, 1.1.1.305]
  B1209_01365: 4-deoxy-4-formamido-L-arabinose-phosphoundecaprenol deformylase [K13014; EC 3.5.1.-]
  B1209_01375: 4-amino-4-deoxy-L-arabinose-phospho-UDP flippase [K12962]
  B1209_01380: 4-amino-4-deoxy-L-arabinose-phospho-UDP flippase [K12963]
  B1209_08785: histidine kinase [K19238]
  B1209_18730: two-component sensor histidine kinase [K07643; EC 2.7.13.3]
  B1209_18725: DNA-binding response regulator [K07771]
  B1209_18720: phosphoethanolamine transferase EptA [K03760; EC 2.7.8.43]
  B1209_15460: peptide ABC transporter substrate-binding protein SapA [K19226]
  B1209_15465: antimicrobial peptide ABC transporter permease SapB [K19227]
  B1209_15470: antimicrobial peptide ABC transporter permease SapC [K19228]
  B1209_15480: ABC transporter ATP-binding protein [K19230]
  B1209_22100: copper homeostasis/adhesion lipoprotein NlpE [K06079]
  B1209_26420: DNA-binding response regulator [K07662]
  amiC (B1209_04785): N-acetylmuramoyl-L-alanine amidase [K01448; EC 3.5.1.28]
  B1209_06590: N-acetylmuramoyl-L-alanine amidase [K01448; EC 3.5.1.28]
  B1209_24710: N-acetylmuramoyl-L-alanine amidase AmiB [K01448; EC 3.5.1.28]
  B1209_08815: L,D-transpeptidase [K19236]
  B1209_16685: L,D-transpeptidase [K19236]
  B1209_18510: L,D-transpeptidase [K19236]
  B1209_22260: serine endoprotease DegQ [K04771; EC 3.4.21.107]
  B1209_26740: protein disulfide oxidoreductase DsbA [K03673; EC 1.8.4.15]
  B1209_01920: peptidylprolyl isomerase A [K03767; EC 5.2.1.8]
  B1209_13015: MDR efflux pump AcrAB transcriptional activator MarA [K13632]
  B1209_00345: efflux transporter periplasmic adaptor subunit [K03585]
  B1209_19975: efflux transporter periplasmic adaptor subunit [K03585]
  B1209_20925: MexE family multidrug efflux RND transporter periplasmic adaptor subunit [K03585]
  B1209_00340: multidrug efflux RND transporter permease subunit [K18138]
  B1209_19970: multidrug RND transporter [K18138]
  B1209_20930: hydrogenase expression protein HypA [K18138]
  B1209_03350: outer membrane channel protein TolC [K12340]
  B1209_08850: anibiotic ABC transporter [K12340]
  B1209_22160: acyl-[acyl-carrier-protein]--UDP-N-acetylglucosamine O-acyltransferase [K00677; EC 2.3.1.129]
